MapMan bin: Protein translocation > mitochondrion > outer mitochondrion membrane TOM translocation system > component Tom40
Species: Solanum lycopersicum
Database: MapMan bin assignment (PLAZA 5.0)
Identifier: 23.2.1.6
Parent bin: Protein translocation > mitochondrion > outer mitochondrion membrane TOM translocation system

Genes assigned to this bin (2):
- LOC101254390 (mitochondrial import receptor subunit TOM40-1)
- LOC101262530 (mitochondrial import receptor subunit TOM40-1)
